Virion - Lassa virus and SFTS virus - Buceros rhinoceros silvestris (rhinoceros hornbill)
KEGG pathway brhi03273
Organism: Buceros rhinoceros silvestris (rhinoceros hornbill) (Eukaryotes > Animals > Birds > other Telluraves)
Projected from a reference pathway through KEGG orthologs, so not all of it need apply to this organism.
Class: Genetic Information Processing > Information processing in viruses

## Genes
* LAMP2 (104489193): lysosome-associated membrane glycoprotein 2 [K06528]
* LAMP1 (104496318): lysosome-associated membrane glycoprotein 1 [K06528]
* DAG1 (104492093): dystroglycan [K06265]
* NRP2 (104493821): LOW QUALITY PROTEIN: neuropilin-2 [K06819]
* TFRC (104487834): transferrin receptor protein 1 [K06503]
* 104491658: LOW QUALITY PROTEIN: myosin-9-like [K10352]
* MYH11 (104498071): myosin-11 isoform X1 [K10352]
* MYH10 (104500038): myosin-10 [K10352]
* PCDH9 (104492856): protocadherin-9 [K16498]
* 104493949: protocadherin-11 X-linked-like [K16498]
* PCDH20 (104495188): protocadherin-20 [K16498]
* PCDH7 (104495589): protocadherin-7 [K16498]
* PCDH1 (104498652): protocadherin-1 [K16498]
